L-cysteine biosynthesis in Actinomadura chibensis

Class: Amino-acid biosynthesis. Proteins placed by automatic annotation (unreviewed entries).

Sub-pathway: L-cysteine from L-homocysteine and L-serine
Step 1 of 2: cystathionine beta-synthase (EC 4.2.1.22). Genes: FXF69_14895 (A0A5D0NQD8)
  L-homocysteine + L-serine = L,L-cystathionine + H2O [RHEA:10112]
